Organism: Stutzerimonas nosocomialis. Proteins placed by automatic annotation (unreviewed entries).

Sub-pathway: precorrin-2 from uroporphyrinogen III
Step 1 of 1: uroporphyrinogen-III C-methyltransferase (EC 2.1.1.107); precorrin-2 dehydrogenase (EC 1.3.1.76); sirohydrochlorin ferrochelatase (EC 4.99.1.4). Genes: cobA (DN820_14710, A0A5R9QC75)
  uroporphyrinogen III + 2 S-adenosyl-L-methionine = precorrin-2 + 2 S-adenosyl-L-homocysteine + H(+) [RHEA:32459]
  precorrin-2 + NAD(+) = sirohydrochlorin + NADH + 2 H(+) [RHEA:15613]
  siroheme + 2 H(+) = sirohydrochlorin + Fe(2+) [RHEA:24360]

Not placed at a step:
Other members. Genes: cobA (DN820_14825, A0A5R9QC50), cobA (DN820_02225, A0A5R9QIS7)

Pathway: siroheme biosynthesis (porphyrin-containing compound metabolism) in Stutzerimonas nosocomialis.
